MapMan bin: Photosynthesis > photophosphorylation > photosystem II > assembly > assembly factor (LPA1)
Species: Marchantia polymorpha
Database: MapMan bin assignment (MapMan store resource 538)
Identifier: 1.1.1.3.1
Parent bin: Photosynthesis > photophosphorylation > photosystem II > assembly

Genes assigned to this bin (1):
- mapoly0001s0532
